Organism: Arabidopsis thaliana
Source: MapMan bin assignment (PLAZA 5.0)

Genes assigned to this bin (2):
- PGM2 (Phosphoglucomutase/phosphomannomutase family protein)
- PGM3 (Phosphoglucomutase/phosphomannomutase family protein)

MapMan bin: Carbohydrate metabolism > sucrose metabolism > biosynthesis > cytosolic phosphoglucomutase
Identifier: 3.1.2.5
Parent bin: Carbohydrate metabolism > sucrose metabolism > biosynthesis
